Mitochondrial fatty acid beta-oxidation in Loxia leucoptera

Class: Lipid metabolism. Proteins placed by automatic annotation (unreviewed entries).

Member: long-chain-acyl-CoA dehydrogenase (EC 1.3.8.8). Genes: Acadl (LOXLEU_R14120, A0A7K9GPH3)
  hexanoyl-CoA + oxidized [electron-transfer flavoprotein] + H(+) = (2E)-hexenoyl-CoA + reduced [electron-transfer flavoprotein] [RHEA:43464]
  tetradecanoyl-CoA + oxidized [electron-transfer flavoprotein] + H(+) = (2E)-tetradecenoyl-CoA + reduced [electron-transfer flavoprotein] [RHEA:47316]
  oxidized [electron-transfer flavoprotein] + hexadecanoyl-CoA + H(+) = (2E)-hexadecenoyl-CoA + reduced [electron-transfer flavoprotein] [RHEA:43448]
  dodecanoyl-CoA + oxidized [electron-transfer flavoprotein] + H(+) = (2E)-dodecenoyl-CoA + reduced [electron-transfer flavoprotein] [RHEA:47296]
  decanoyl-CoA + oxidized [electron-transfer flavoprotein] + H(+) = (2E)-decenoyl-CoA + reduced [electron-transfer flavoprotein] [RHEA:48176]
  octanoyl-CoA + oxidized [electron-transfer flavoprotein] + H(+) = (2E)-octenoyl-CoA + reduced [electron-transfer flavoprotein] [RHEA:48180]
  octadecanoyl-CoA + oxidized [electron-transfer flavoprotein] + H(+) = (2E)-octadecenoyl-CoA + reduced [electron-transfer flavoprotein] [RHEA:47240]
  eicosanoyl-CoA + oxidized [electron-transfer flavoprotein] + H(+) = (2E)-eicosenoyl-CoA + reduced [electron-transfer flavoprotein] [RHEA:47236]
  oxidized [electron-transfer flavoprotein] + (9Z)-octadecenoyl-CoA + H(+) = (2E,9Z)-octadecadienoyl-CoA + reduced [electron-transfer flavoprotein] [RHEA:47300]
  a long-chain 2,3-saturated fatty acyl-CoA + oxidized [electron-transfer flavoprotein] + H(+) = a long-chain (2E)-enoyl-CoA + reduced [electron-transfer flavoprotein] [RHEA:17721]
  docosanoyl-CoA + oxidized [electron-transfer flavoprotein] + H(+) = (2E)-docosenoyl-CoA + reduced [electron-transfer flavoprotein] [RHEA:47228]
  (5Z)-tetradecenoyl-CoA + oxidized [electron-transfer flavoprotein] + H(+) = (2E,5Z)-tetradecadienoyl-CoA + reduced [electron-transfer flavoprotein] [RHEA:47448]
  tetracosanoyl-CoA + oxidized [electron-transfer flavoprotein] + H(+) = (2E)-tetracosenoyl-CoA + reduced [electron-transfer flavoprotein] [RHEA:47232]
